Sulfur relay system - Helicobacter felistomachi
KEGG pathway hfi04122
Organism: Helicobacter felistomachi (Prokaryotes > Bacteria > Campylobacterota > Helicobacter)
The steps and any description are KEGG's general ones. This genome's genes are matched to them by orthology.
Only part of this genome's gene assignments is listed here.
Class: Genetic Information Processing > Folding, sorting and degradation

Ubiquitin and ubiquitin-like proteins (Ubls) are signalling messengers that control many cellular functions, such as cell proliferation, apoptosis, and DNA repair. It is suggested that Ub-protein modification evolved from prokaryotic sulfurtransfer systems. Molybdenum cofactor (Moco) and thiamin are sulfur-containing cofactors whose biosynthesis includes a key sulfur transfer step that uses unique sulfur carrier proteins, MoaD and ThiS. Ubiquitin, MoaD, and ThiS are all structurally related proteins whose C-termini are activated through adenylation by homologous E1-like enzymes. s2T biosynthesis may share similar chemistry with Moco and thiamin synthesis. In Saccharomyces cerevisiae, Urm1 and Uba4 function as part of a ubl protein conjugation system, though they have sequence homology to bacterial sulfur-transfer enzymes and the ability to function in sulfur transfer.

[Interactions and regulation (reference wiring, genes placed by orthology)]
moaD activates moaE.

[Genes]
moaE (NHP21005_15780): molybdopterin synthase catalytic subunit [K03635; EC 2.8.1.12]
moaD (NHP21005_15770): sulfur-carrier protein [K03636]
moaC (NHP21005_15800): cyclic pyranopterin monophosphate synthase [K03637; EC 4.6.1.17]
moaA (NHP21005_12630): GTP 3',8-cyclase [K03639; EC 4.1.99.22]
mog (NHP21005_15790): molybdopterin adenylyltransferase [K03831; EC 2.7.7.75]
iscS (NHP21005_18870): cysteine desulfurase [K04487; EC 2.8.1.7]
